Nucleotide metabolism

Organism: Papaver somniferum
Source: Plant Reactome R-PSO-5655149; GO: nucleotide metabolic process (GO:0009117)

Inferred computationally, by protein orthology, from the curated rice pathway; names of forms and residue numbers follow that pathway's proteins.

Parent pathway: Metabolism and regulation
Child pathways:
- PRPP biosynthesis I
- Ureide biosynthesis

Members (sub-pathways included) (19): C5167_001722, C5167_001723, C5167_008593, C5167_013350, LOC113276191, LOC113276655, LOC113281256, LOC113281541, LOC113296758, LOC113297371, LOC113302041, LOC113313416, LOC113313717, LOC113319101, LOC113320865, LOC113321339, LOC113321441, LOC113322171, LOC113323856